Nitrate reduction (assimilation) in Aureobasidium melanogenum CBS 110374

Class: Nitrogen metabolism. Proteins placed by automatic annotation (unreviewed entries).

Member: nitrite reductase [NAD(P)H] (EC 1.7.1.4); nitrite reductase (NADH) (EC 1.7.1.15). Genes: M437DRAFT_65614 (A0A074VUS2)
  NH4(+) + 3 NAD(+) + 2 H2O = nitrite + 3 NADH + 5 H(+) [RHEA:24628]
  NH4(+) + 3 NADP(+) + 2 H2O = nitrite + 3 NADPH + 5 H(+) [RHEA:24632]
